Purine metabolism - Enterovibrio litoreus
KEGG pathway elit00230
Organism: Enterovibrio litoreus (Prokaryotes > Bacteria > other Gammaproteobacteria > Enterovibrio)
Genes are placed on KEGG's reference pathway by orthology. The organism may not use every step.
Only part of this genome's gene assignments is listed here.
Class: Metabolism > Nucleotide metabolism

De novo purine biosynthesis, PRPP + glutamine => IMP (module M00048, complete in this genome):
1) 5-Phospho-alpha-D-ribose 1-diphosphate + L-Glutamine => 5-Phosphoribosylamine. 5-Phosphoribosylamine + Diphosphate + L-Glutamate <=> L-Glutamine + 5-Phospho-alpha-D-ribose 1-diphosphate + H2O (R01072, EC 2.4.2.14). Catalysed by amidophosphoribosyltransferase: purF (AB8599_11270).
2) 5-Phosphoribosylamine => 5'-Phosphoribosylglycinamide. Reaction R04144.
3) 5'-Phosphoribosylglycinamide => 5'-Phosphoribosyl-N-formylglycinamide. Reaction R04325 or R06974.
4) 5'-Phosphoribosyl-N-formylglycinamide => 2-(Formamido)-N1-(5'-phosphoribosyl)acetamidine. ATP + 5'-Phosphoribosyl-N-formylglycinamide + L-Glutamine + H2O <=> ADP + Orthophosphate + 2-(Formamido)-N1-(5'-phosphoribosyl)acetamidine + L-Glutamate (R04463, EC 6.3.5.3). Catalysed by phosphoribosylformylglycinamidine synthase: purL (AB8599_03335).
5) 2-(Formamido)-N1-(5'-phosphoribosyl)acetamidine => Aminoimidazole ribotide. ATP + 2-(Formamido)-N1-(5'-phosphoribosyl)acetamidine <=> ADP + Orthophosphate + Aminoimidazole ribotide (R04208, EC 6.3.3.1). Catalysed by phosphoribosylformylglycinamidine cyclo-ligase: purM (AB8599_11985).
6) Aminoimidazole ribotide => 5-Carboxyamino-1-(5-phospho-D-ribosyl)imidazole. Reaction R07404.
7) 5-Carboxyamino-1-(5-phospho-D-ribosyl)imidazole <=> 1-(5-Phospho-D-ribosyl)-5-amino-4-imidazolecarboxylate. Reaction R07405.
8) 1-(5-Phospho-D-ribosyl)-5-amino-4-imidazolecarboxylate <=> 1-(5'-Phosphoribosyl)-5-amino-4-(N-succinocarboxamide)-imidazole. Reaction R04591.
9) 1-(5'-Phosphoribosyl)-5-amino-4-(N-succinocarboxamide)-imidazole <=> 1-(5'-Phosphoribosyl)-5-amino-4-imidazolecarboxamide. 1-(5'-Phosphoribosyl)-5-amino-4-(N-succinocarboxamide)-imidazole <=> Fumarate + 1-(5'-Phosphoribosyl)-5-amino-4-imidazolecarboxamide (R04559, EC 4.3.2.2). Catalysed by adenylosuccinate lyase: purB (AB8599_04925).
10) 1-(5'-Phosphoribosyl)-5-amino-4-imidazolecarboxamide => 1-(5'-Phosphoribosyl)-5-formamido-4-imidazolecarboxamide. 10-Formyltetrahydrofolate + 1-(5'-Phosphoribosyl)-5-amino-4-imidazolecarboxamide <=> Tetrahydrofolate + 1-(5'-Phosphoribosyl)-5-formamido-4-imidazolecarboxamide (R04560, EC 2.1.2.3). Catalysed by phosphoribosylaminoimidazolecarboxamide formyltransferase / IMP cyclohydrolase: purH (AB8599_00825).
11) 1-(5'-Phosphoribosyl)-5-formamido-4-imidazolecarboxamide <=> IMP. IMP + H2O <=> 1-(5'-Phosphoribosyl)-5-formamido-4-imidazolecarboxamide (R01127, EC 3.5.4.10). Catalysed by phosphoribosylaminoimidazolecarboxamide formyltransferase / IMP cyclohydrolase: purH.

Adenine ribonucleotide biosynthesis, IMP => ADP,ATP (module M00049, complete in this genome):
1) IMP => N6-(1,2-Dicarboxyethyl)-AMP. Reaction R01135.
2) N6-(1,2-Dicarboxyethyl)-AMP => AMP. N6-(1,2-Dicarboxyethyl)-AMP <=> Fumarate + AMP (R01083, EC 4.3.2.2). Catalysed by adenylosuccinate lyase: purB.
3) AMP <=> ADP. Reaction R00127 or R00333.
4) ADP <=> ATP. ATP + NDP <=> ADP + Nucleoside triphosphate (R00331, EC 2.7.4.6). Catalysed by nucleoside-diphosphate kinase: ndk (AB8599_03140).

Purine degradation, xanthine => urea (module M00546, partly present):
1) Xanthine => Urate. Reaction R02103 or R02107.
2) Urate => 5-Hydroxyisourate. Reaction R02106 or R09514.
3) 5-Hydroxyisourate => 5-Hydroxy-2-oxo-4-ureido-2,5-dihydro-1H-imidazole-5-carboxylate. 5-Hydroxyisourate + H2O <=> 5-Hydroxy-2-oxo-4-ureido-2,5-dihydro-1H-imidazole-5-carboxylate (R06601, EC 3.5.2.17). Catalysed by 5-hydroxyisourate hydrolase: uraH (AB8599_06265), uraH (AB8599_22015).
4) 5-Hydroxy-2-oxo-4-ureido-2,5-dihydro-1H-imidazole-5-carboxylate => (S)-Allantoin. 5-Hydroxy-2-oxo-4-ureido-2,5-dihydro-1H-imidazole-5-carboxylate <=> (S)-Allantoin + CO2 (R06604, EC 4.1.1.97). Catalysed by 2-oxo-4-hydroxy-4-carboxy-5-ureidoimidazoline decarboxylase: uraD (AB8599_22005).
5) (S)-Allantoin <=> Allantoate. (S)-Allantoin + H2O <=> Allantoate (R02425, EC 3.5.2.5). Catalysed by allantoinase: puuE (AB8599_22010).
6) Allantoate <=> Urea. Allantoate + H2O <=> (S)-Ureidoglycolate + Urea (R02422, EC 3.5.3.4). Catalysed by allantoicase: alc (AB8599_22000).

Adenine ribonucleotide degradation, AMP => Urate (module M00958, partly present):
1) AMP => IMP. Reaction R00181.
2) IMP => Inosine. IMP + H2O <=> Inosine + Orthophosphate (R01126, EC 3.1.3.5). Catalysed by 5'/3'-nucleotidase: surE (AB8599_12920); 5'-nucleotidase / UDP-sugar diphosphatase: ushA (AB8599_03805).
3) From the substrate of step 1: AMP => Adenosine. AMP + H2O <=> Adenosine + Orthophosphate (R00183, EC 3.1.3.5). Catalysed by 5'/3'-nucleotidase: surE; 5'-nucleotidase / UDP-sugar diphosphatase: ushA.
4) Adenosine => Inosine. Adenosine + H2O <=> Inosine + Ammonia (R01560, EC 3.5.4.4). Catalysed by adenosine deaminase: add (AB8599_00430).
5) Inosine <=> Hypoxanthine. Inosine + Orthophosphate <=> Hypoxanthine + alpha-D-Ribose 1-phosphate (R01863, EC 2.4.2.1). Catalysed by purine-nucleoside phosphorylase: deoD (AB8599_02735).
6) Hypoxanthine => Xanthine. Reaction R01768 or R01769.
7) Xanthine => Urate. Reaction R02103 or R02107.

Guanine ribonucleotide biosynthesis, IMP => GDP,GTP (module M00050, partly present):
1) IMP => Xanthosine 5'-phosphate. Reaction R01130.
2) Xanthosine 5'-phosphate => GMP. ATP + Xanthosine 5'-phosphate + Ammonia <=> AMP + Diphosphate + GMP (R01230, EC 6.3.5.2). Catalysed by GMP synthase (glutamine-hydrolysing): guaA (AB8599_03200). Alternatively: ATP + Xanthosine 5'-phosphate + L-Glutamine + H2O <=> AMP + Diphosphate + GMP + L-Glutamate (R01231, EC 6.3.5.2). Catalysed by GMP synthase (glutamine-hydrolysing): guaA.
3) GMP <=> GDP. Reaction R00332.
4) GDP <=> GTP. ATP + GDP <=> ADP + GTP (R00330, EC 2.7.4.6). Catalysed by nucleoside-diphosphate kinase: ndk.

Guanine ribonucleotide degradation, GMP => Urate (module M00959, partly present):
1) GMP => Guanosine. GMP + H2O <=> Guanosine + Orthophosphate (R01227, EC 3.1.3.5). Catalysed by 5'/3'-nucleotidase: surE; 5'-nucleotidase / UDP-sugar diphosphatase: ushA.
2) Guanosine <=> Guanine. Guanosine + Orthophosphate <=> Guanine + alpha-D-Ribose 1-phosphate (R02147, EC 2.4.2.1). Catalysed by purine-nucleoside phosphorylase: deoD.
3) Guanine => Xanthine. Guanine + H2O <=> Xanthine + Ammonia (R01676, EC 3.5.4.3). Catalysed by guanine deaminase: guaD (AB8599_15910).
4) Xanthine => Urate. Reaction R02103 or R02107.

Further reactions:
* 1-(5'-Phosphoribosyl)-5-amino-4-imidazolecarboxamide <=> 5-Amino-4-imidazolecarboxyamide. 1-(5'-Phosphoribosyl)-5-amino-4-imidazolecarboxamide + Diphosphate <=> 5-Amino-4-imidazolecarboxyamide + 5-Phospho-alpha-D-ribose 1-diphosphate (R04378, EC 2.4.2.7). Catalysed by adenine phosphoribosyltransferase: apt (AB8599_10740).
* AMP => Adenine. AMP + H2O <=> Adenine + D-Ribose 5-phosphate (R00182, EC 3.2.2.4). Catalysed by pyrimidine/purine-5'-nucleotide nucleosidase: ppnN (AB8599_12320).
* Hypoxanthine => IMP. IMP + Diphosphate <=> Hypoxanthine + 5-Phospho-alpha-D-ribose 1-diphosphate (R01132, EC 2.4.2.8). Catalysed by hypoxanthine phosphoribosyltransferase: hpt (AB8599_13550).
* Adenine <=> Deoxyadenosine. Deoxyadenosine + Orthophosphate <=> Adenine + 2-Deoxy-D-ribose 1-phosphate (R02557, EC 2.4.2.1). Catalysed by purine-nucleoside phosphorylase: deoD.
* dADP <=> dATP. ATP + dADP <=> ADP + dATP (R01137, EC 2.7.4.6). Catalysed by nucleoside-diphosphate kinase: ndk.
* dAMP <=> Deoxyadenosine. dAMP + H2O <=> Deoxyadenosine + Orthophosphate (R02088, EC 3.1.3.5, 3.1.3.89). Catalysed by 5'/3'-nucleotidase: surE; 5'-deoxynucleotidase: yfbR (AB8599_10870); 5'-nucleotidase / UDP-sugar diphosphatase: ushA.
* Deoxyadenosine => Deoxyinosine. Deoxyadenosine + H2O <=> Deoxyinosine + Ammonia (R02556, EC 3.5.4.4). Catalysed by adenosine deaminase: add.
* Deoxyinosine <=> Hypoxanthine. Deoxyinosine + Orthophosphate <=> Hypoxanthine + 2-Deoxy-D-ribose 1-phosphate (R02748, EC 2.4.2.1). Catalysed by purine-nucleoside phosphorylase: deoD.
* AMP <=> Adenine. AMP + Diphosphate <=> Adenine + 5-Phospho-alpha-D-ribose 1-diphosphate (R00190, EC 2.4.2.7). Catalysed by adenine phosphoribosyltransferase: apt.
* Adenosine <=> Adenine. Adenosine + Orthophosphate <=> Adenine + alpha-D-Ribose 1-phosphate (R01561, EC 2.4.2.1). Catalysed by purine-nucleoside phosphorylase: deoD.
* Xanthine => Xanthosine 5'-phosphate. Xanthosine 5'-phosphate + Diphosphate <=> Xanthine + 5-Phospho-alpha-D-ribose 1-diphosphate (R02142, EC 2.4.2.22, 2.4.2.8). Catalysed by hypoxanthine phosphoribosyltransferase: hpt; xanthine phosphoribosyltransferase: gpt (AB8599_03550).
* Xanthosine 5'-phosphate => Xanthosine. Xanthosine 5'-phosphate + H2O <=> Xanthosine + Orthophosphate (R02719, EC 3.1.3.5). Catalysed by 5'/3'-nucleotidase: surE; 5'-nucleotidase / UDP-sugar diphosphatase: ushA.
* Xanthosine <=> Xanthine. Xanthosine + Orthophosphate <=> Xanthine + alpha-D-Ribose 1-phosphate (R02297, EC 2.4.2.1). Catalysed by purine-nucleoside phosphorylase: deoD.
* Urea => HCO3- + Ammonia. Urea + 2 H2O <=> HCO3- + 2 Ammonia (R13420, EC 3.5.1.5). Catalysed by urease subunit alpha: ureC (AB8599_21230); urease subunit gamma: ureA (AB8599_21220).
* P1,P4-Bis(5'-adenosyl)tetraphosphate => ADP. P1,P4-Bis(5'-adenosyl)tetraphosphate + H2O <=> 2 ADP (R00125, EC 3.6.1.41). Catalysed by bis(5'-nucleosyl)-tetraphosphatase (symmetrical): AB8599_01630.
* ATP => AMP. ATP + H2O <=> AMP + Diphosphate (R00087, EC 3.6.1.9). Catalysed by nucleoside triphosphate diphosphatase: mazG (AB8599_13015).
* ATP => dATP. ATP + Formate <=> dATP + CO2 + H2O (R11634, EC 1.1.98.6). Catalysed by ribonucleoside-triphosphate reductase (formate): nrdD (AB8599_21120).
* Guanine => GMP. GMP + Diphosphate <=> Guanine + 5-Phospho-alpha-D-ribose 1-diphosphate (R01229, EC 2.4.2.22, 2.4.2.8). Catalysed by hypoxanthine phosphoribosyltransferase: hpt; xanthine phosphoribosyltransferase: gpt.
* dGDP <=> dGTP. ATP + dGDP <=> ADP + dGTP (R01857, EC 2.7.4.6). Catalysed by nucleoside-diphosphate kinase: ndk.
* dGMP <=> Deoxyguanosine. dGMP + H2O <=> Deoxyguanosine + Orthophosphate (R01968, EC 3.1.3.5, 3.1.3.89). Catalysed by 5'/3'-nucleotidase: surE; 5'-deoxynucleotidase: yfbR; 5'-nucleotidase / UDP-sugar diphosphatase: ushA.
* N6-Succino-2-amino-2'-deoxyadenylate => dZMP. N6-Succino-2-amino-2'-deoxyadenylate <=> dZMP + Fumarate (R12851, EC 4.3.2.2). Catalysed by adenylosuccinate lyase: purB.
* dZDP => dZTP. dZDP + ATP <=> dZTP + ADP (R12853, EC 2.7.4.6). Catalysed by nucleoside-diphosphate kinase: ndk.
* Deoxyguanosine <=> Guanine. Deoxyguanosine + Orthophosphate <=> Guanine + 2-Deoxy-D-ribose 1-phosphate (R01969, EC 2.4.2.1). Catalysed by purine-nucleoside phosphorylase: deoD.
* GTP => GMP. GTP + H2O <=> GMP + Diphosphate (R00426, EC 3.6.1.9). Catalysed by nucleoside triphosphate diphosphatase: mazG.
* GTP => Guanosine 3'-diphosphate 5'-triphosphate. ATP + GTP <=> AMP + Guanosine 3'-diphosphate 5'-triphosphate (R00429, EC 2.7.6.5). Catalysed by GTP pyrophosphokinase: relA (AB8599_13020); GTP diphosphokinase / guanosine-3',5'-bis(diphosphate) 3'-diphosphatase: spoT (AB8599_15085).
* Guanosine 3'-diphosphate 5'-triphosphate <=> Guanosine 3',5'-bis(diphosphate). Guanosine 3'-diphosphate 5'-triphosphate + H2O <=> Guanosine 3',5'-bis(diphosphate) + Orthophosphate (R03409, EC 3.6.1.11, 3.6.1.40). Catalysed by exopolyphosphatase / guanosine-5'-triphosphate,3'-diphosphate pyrophosphatase: ppx (AB8599_12590), gppA (AB8599_15410).
* Guanosine 3',5'-bis(diphosphate) <=> GDP. Guanosine 3',5'-bis(diphosphate) + H2O <=> GDP + Diphosphate (R00336, EC 3.1.7.2). Catalysed by GTP diphosphokinase / guanosine-3',5'-bis(diphosphate) 3'-diphosphatase: spoT.
* GTP => dGTP. GTP + Formate <=> dGTP + CO2 + H2O (R11633, EC 1.1.98.6). Catalysed by ribonucleoside-triphosphate reductase (formate): nrdD.
* IDP <=> ITP. ATP + IDP <=> ADP + ITP (R00722, EC 2.7.4.6). Catalysed by nucleoside-diphosphate kinase: ndk.
* ITP => IMP. ITP + H2O <=> IMP + Diphosphate (R00720, EC 3.6.1.66, 3.6.1.8). Catalysed by nucleoside triphosphate diphosphatase: mazG.
* ADP-ribose => D-Ribose 5-phosphate. ADP-ribose + H2O <=> AMP + D-Ribose 5-phosphate (R01054, EC 3.6.1.-). Catalysed by ADP compounds hydrolase: nudE (AB8599_00565).
* alpha-D-Ribose 1-phosphate <=> D-Ribose 5-phosphate (R01057, EC 5.4.2.2). Catalysed by phosphoglucomutase: pgm (AB8599_10615).
* dIDP <=> dITP. ATP + dIDP <=> ADP + dITP (R03530, EC 2.7.4.6). Catalysed by nucleoside-diphosphate kinase: ndk.
* 2',3'-Cyclic AMP => 3'-AMP. 2',3'-Cyclic AMP + H2O <=> 3'-AMP (R03537, EC 3.1.4.16). Catalysed by 2',3'-cyclic-nucleotide 2'-phosphodiesterase / 3'-nucleotidase: cpdB (AB8599_01500).
* 3'-AMP => Adenosine. 3'-AMP + H2O <=> Adenosine + Orthophosphate (R01562, EC 3.1.3.6). Catalysed by 2',3'-cyclic-nucleotide 2'-phosphodiesterase / 3'-nucleotidase: cpdB; 5'/3'-nucleotidase: surE.
* 2',3'-Cyclic GMP => Guanosine 3'-phosphate. 2',3'-Cyclic GMP + H2O <=> Guanosine 3'-phosphate (R05135, EC 3.1.4.16). Catalysed by 2',3'-cyclic-nucleotide 2'-phosphodiesterase / 3'-nucleotidase: cpdB.
* Guanosine 3'-phosphate => Guanosine. Guanosine 3'-phosphate + H2O <=> Guanosine + Orthophosphate (R02148, EC 3.1.3.6). Catalysed by 2',3'-cyclic-nucleotide 2'-phosphodiesterase / 3'-nucleotidase: cpdB; 5'/3'-nucleotidase: surE.
* Sulfate => Adenylyl sulfate. ATP + Sulfate <=> Diphosphate + Adenylyl sulfate (R00529, EC 2.7.7.4). Catalysed by sulfate adenylyltransferase subunit 1: cysN (AB8599_01515), cysN (AB8599_14170); sulfate adenylyltransferase subunit 2: cysD (AB8599_01510), cysD (AB8599_14165).
* Adenylyl sulfate => 3'-Phosphoadenylyl sulfate. ATP + Adenylyl sulfate <=> ADP + 3'-Phosphoadenylyl sulfate (R00509, EC 2.7.1.25). Catalysed by adenylylsulfate kinase: cysC (AB8599_01525).

Modules complete in this genome:
* De novo purine biosynthesis, PRPP + glutamine => IMP (M00048)
* Adenine ribonucleotide biosynthesis, IMP => ADP,ATP (M00049)
